Organism: Micromonospora sagamiensis. Proteins placed by automatic annotation (unreviewed entries).

Other members. Genes: pafA (JD81_03310, A0A562WHI9)

Pathway: protein pupylation (protein modification) in Micromonospora sagamiensis.
